Isopentenyl diphosphate biosynthesis via DXP pathway in Ileibacterium valens

Class: Isoprenoid biosynthesis. Proteins placed by automatic annotation (unreviewed entries).

Sub-pathway: isopentenyl diphosphate from 1-deoxy-D-xylulose 5-phosphate
Step 1 of 6: 1-deoxy-D-xylulose-5-phosphate reductoisomerase (EC 1.1.1.267). Genes: dxr (BO222_01835, A0A1U7NII9)
  2-C-methyl-D-erythritol 4-phosphate + NADP(+) = 1-deoxy-D-xylulose 5-phosphate + NADPH + H(+) [RHEA:13717]
Step 2 of 6: 2-C-methyl-D-erythritol 4-phosphate cytidylyltransferase (EC 2.7.7.60). Genes: BO222_09325 (A0A1U7NEF2)
  2-C-methyl-D-erythritol 4-phosphate + CTP + H(+) = 4-CDP-2-C-methyl-D-erythritol + diphosphate [RHEA:13429]
Step 3 of 6: 4-(cytidine 5'-diphospho)-2-C-methyl-D-erythritol kinase (EC 2.7.1.148). Genes: ispE (BO222_12325, A0A1U7NCR6)
  4-CDP-2-C-methyl-D-erythritol + ATP = 4-CDP-2-C-methyl-D-erythritol 2-phosphate + ADP + H(+) [RHEA:18437]
Step 4 of 6: 2-C-methyl-D-erythritol 2,4-cyclodiphosphate synthase (EC 4.6.1.12). Genes: ispF (BO222_11795, A0A1U7NCZ2)
  4-CDP-2-C-methyl-D-erythritol 2-phosphate = 2-C-methyl-D-erythritol 2,4-cyclic diphosphate + CMP [RHEA:23864]
Step 5 of 6: (E)-4-hydroxy-3-methylbut-2-enyl-diphosphate synthase (flavodoxin) (EC 1.17.7.3). Genes: ispG (BO222_09650, A0A1U7NE73)
  (2E)-4-hydroxy-3-methylbut-2-enyl diphosphate + oxidized [flavodoxin] + H2O + 2 H(+) = 2-C-methyl-D-erythritol 2,4-cyclic diphosphate + reduced [flavodoxin] [RHEA:43604]
Step 6 of 6: 4-hydroxy-3-methylbut-2-enyl diphosphate reductase (EC 1.17.7.4). Genes: ispH (BO222_08685, A0A1U7NER6)
  dimethylallyl diphosphate + 2 oxidized [2Fe-2S]-[ferredoxin] + H2O = (2E)-4-hydroxy-3-methylbut-2-enyl diphosphate + 2 reduced [2Fe-2S]-[ferredoxin] + 2 H(+) [RHEA:24825]
  isopentenyl diphosphate + 2 oxidized [2Fe-2S]-[ferredoxin] + H2O = (2E)-4-hydroxy-3-methylbut-2-enyl diphosphate + 2 reduced [2Fe-2S]-[ferredoxin] + 2 H(+) [RHEA:24488]
